Methylglyoxal degradation in Dissostichus mawsoni

Class: Secondary metabolite metabolism. Proteins placed by automatic annotation (unreviewed entries).

Sub-pathway: (R)-lactate from methylglyoxal
Step 1 of 2: lactoylglutathione lyase (EC 4.4.1.5). Genes: F7725_026762 (A0A7J5X8Z1), F7725_020058 (A0A7J5YNL6)
  (R)-S-lactoylglutathione = methylglyoxal + glutathione [RHEA:19069]
